Path2Models BMID000000141771: Fatty acid degradation
Organism: Ashbya gossypii (strain ATCC 10895 / CBS 109.51 / FGSC 9923 / NRRL Y-1056)
18 reactions and 14 genes.
The model assigns no subsystems; reactions are grouped by the KEGG pathway of their KEGG reaction, so a group may be only a fragment of its pathway. Arrows are two-way because the pipeline did not curate directions.

- H(+) + crotonoyl-CoA(4-) + FADH2 <=> H(+) + butanoyl-CoA + FAD in the intracellular. Butanoyl-CoA:oxygen 2-oxidoreductase (EC 1.3.3.6, 1.3.8.1, 1.3.8.7, 1.3.99.-, 1.3.99.2, 1.3.99.3), encoded by AGOS_AFL213W or POX1 [AGOS_AER358C].
- CoA + 3-oxohexanoyl-CoA <=> acetyl-CoA(4-) + butanoyl-CoA in the intracellular. butanoyl-CoA:acetyl-CoA C-butanoyltransferase (EC 2.3.1.155, 2.3.1.16, 2.3.1.9), encoded by ERG10 [AGOS_ADR165C] or POT1 [AGOS_AFR302W].
- CoA + 3-oxooctanoyl-CoA <=> acetyl-CoA(4-) + hexanoyl-CoA in the intracellular. Hexanoyl-CoA:acetyl-CoA C-acyltransferase (EC 2.3.1.155, 2.3.1.16, 2.3.1.9), encoded by POT1 [AGOS_AFR302W].
- CoA + 3-oxodecanoyl-CoA <=> acetyl-CoA(4-) + octanoyl-CoA(4-) in the intracellular. Octanoyl-CoA:acetyl-CoA C-acyltransferase (EC 2.3.1.155, 2.3.1.16, 2.3.1.9), encoded by POT1 [AGOS_AFR302W].
- CoA + 3-oxolauroyl-CoA <=> acetyl-CoA(4-) + decanoyl-CoA in the intracellular. Decanoyl-CoA:acetyl-CoA C-acyltransferase (EC 2.3.1.155, 2.3.1.16, 2.3.1.9), encoded by POT1 [AGOS_AFR302W].
- CoA + 3-oxotetradecanoyl-CoA <=> acetyl-CoA(4-) + lauroyl-CoA(4-) in the intracellular. Lauroyl-CoA:acetyl-CoA C-acyltransferase (EC 2.3.1.155, 2.3.1.16, 2.3.1.9), encoded by POT1 [AGOS_AFR302W].
- CoA + 3-oxopalmitoyl-CoA(4-) <=> acetyl-CoA(4-) + myristoyl-CoA(4-) in the intracellular. myristoyl-CoA:acetylCoA C-myristoyltransferase (EC 2.3.1.155, 2.3.1.16, 2.3.1.9), encoded by POT1 [AGOS_AFR302W].
- CoA + acetoacetyl-CoA(4-) <=> 2 acetyl-CoA(4-) in the intracellular. Acetyl-CoA:acetyl-CoA C-acetyltransferase (EC 2.3.1.16, 2.3.1.9), encoded by ERG10 [AGOS_ADR165C].
- H(+) + myristoyl-CoA(4-) + FAD <=> H(+) + FADH2 + trans-tetradec-2-enoyl-CoA in the intracellular. Tetradecanoyl-CoA:(acceptor) 2,3-oxidoreductase (EC 1.3.3.6, 1.3.8.7, 1.3.8.8, 1.3.8.9, 1.3.99.-, 1.3.99.13, 1.3.99.3), encoded by AGOS_AFL213W or POX1 [AGOS_AER358C] or ETR1 [AGOS_AEL081W].
- H(+) + lauroyl-CoA(4-) + FAD <=> H(+) + FADH2 + trans-dodec-2-enoyl-CoA(4-) in the intracellular. Lauroyl-CoA:(acceptor) 2,3-oxidoreductase (EC 1.3.3.6, 1.3.8.7, 1.3.8.8, 1.3.99.-, 1.3.99.13, 1.3.99.3), encoded by AGOS_AFL213W or POX1 [AGOS_AER358C] or ETR1 [AGOS_AEL081W].
- H(+) + FADH2 + trans-dec-2-enoyl-CoA <=> H(+) + decanoyl-CoA + FAD in the intracellular. Decanoyl-CoA:(acceptor) 2,3-oxidoreductase (EC 1.3.3.6, 1.3.8.7, 1.3.8.8, 1.3.99.-, 1.3.99.13, 1.3.99.3), encoded by AGOS_AFL213W or POX1 [AGOS_AER358C] or ETR1 [AGOS_AEL081W].
- H(+) + octanoyl-CoA(4-) + FAD <=> H(+) + FADH2 + trans-oct-2-enoyl-CoA in the intracellular. Octanoyl-CoA:oxygen 2-oxidoreductase (EC 1.3.3.6, 1.3.8.7, 1.3.8.8, 1.3.99.-, 1.3.99.13, 1.3.99.3), encoded by AGOS_AFL213W or POX1 [AGOS_AER358C] or ETR1 [AGOS_AEL081W].
- H(+) + FADH2 + trans-hex-2-enoyl-CoA <=> H(+) + hexanoyl-CoA + FAD in the intracellular. Hexanoyl-CoA:(acceptor) 2,3-oxidoreductase (EC 1.3.3.6, 1.3.8.1, 1.3.8.7, 1.3.8.8, 1.3.99.-, 1.3.99.13, 1.3.99.2, 1.3.99.3), encoded by AGOS_AFL213W or POX1 [AGOS_AER358C] or ETR1 [AGOS_AEL081W].
- 2-hydroxy fatty acid + H2O + an oxidized flavoprotein <=> a reduced flavoprotein + dioxygen + fatty acid anion in the intracellular. Fatty acid,reduced-flaboprotein:oxygen oxidoreductase (RH-hydroxylating or -epoxidizing) (EC 1.14.14.1), encoded by DIT2 [AGOS_AFR400C].
- H2O + aldehyde + NAD(+) <=> 2 H(+) + NADH(2-) + fatty acid anion in the intracellular. Aldehyde:NAD+ oxidoreductase (EC 1.2.1.3, 1.2.1.5), encoded by ALD5 [AGOS_ACL044W] or ALD4 [AGOS_ADR417W].
- H(+) + NADH(2-) + aldehyde <=> NAD(+) + a primary alcohol in the intracellular. primary_alcohol:NAD+ oxidoreductase (EC 1.1.1.1, 1.1.1.71), encoded by AGOS_AAR084W or ADH3 [AGOS_ABL033C] or SFA1 [AGOS_ACL148C] or AGOS_AER032W.
- H(+) + palmitoyl-CoA + FAD <=> H(+) + FADH2 + (E)-hexadec-2-enoyl-CoA in the intracellular. Palmitoyl-CoA:oxygen 2-oxidoreductase (EC 1.3.3.6, 1.3.8.7, 1.3.8.8, 1.3.8.9, 1.3.99.-, 1.3.99.13, 1.3.99.3), encoded by AGOS_AFL213W or POX1 [AGOS_AER358C] or ETR1 [AGOS_AEL081W].
- diphosphate(3-) + AMP + palmitoyl-CoA <=> palmitate + CoA + ATP in the intracellular. Palmitate:CoA ligase (AMP-forming) (EC 6.2.1.12, 6.2.1.3), encoded by AGOS_ABL018C or FAA2 [AGOS_ADR052W].